L-homocysteine biosynthesis in Pseudomonas putida

Class: Amino-acid biosynthesis. Proteins placed by automatic annotation (unreviewed entries).

Sub-pathway: L-homocysteine from S-adenosyl-L-homocysteine
Step 1 of 1: adenosylhomocysteinase (EC 3.13.2.1). Genes: ahcY (KF715C_ch54540, A0A1L7NKQ6)
  S-adenosyl-L-homocysteine + H2O = L-homocysteine + adenosine [RHEA:21708]
